CDP-diacylglycerol biosynthesis in Scytalidium lignicola

Class: Phospholipid metabolism. Proteins placed by automatic annotation (unreviewed entries).

Sub-pathway: CDP-diacylglycerol from sn-glycerol 3-phosphate
Step 3 of 3: phosphatidate cytidylyltransferase (EC 2.7.7.41). Genes: B7463_g6023 (A0A3E2HAB0)
  a 1,2-diacyl-sn-glycero-3-phosphate + CTP + H(+) = a CDP-1,2-diacyl-sn-glycerol + diphosphate [RHEA:16229]

Not placed at a step:
Other members. Genes: B7463_g5774 (A0A3E2HAV0)
